UDP-alpha-D-xylose biosynthesis in Sphingobium ummariense RL-3

Class: Nucleotide-sugar biosynthesis. Proteins placed by automatic annotation (unreviewed entries).

Other members. Genes: M529_18770 (T0IX96)
